Urea cycle in Dorea longicatena ERR1022324
Subsystem of AGORA2 Dorea longicatena ERR1022324, a genome-scale metabolic model of Dorea longicatena ERR1022324, version 2.01. It holds 4 reactions and 3 genes.

reaction | equation | compartment | EC | gene rule | PMID
ACGS: N-acetylglutamate synthase | Acetyl-CoA + L-glutamate -> N-acetyl-L-glutamate(2-) + Coenzyme A + proton | cytosol | 2.3.1.1 | ERR1022324.contigs.RAST.CDS.3048 | -
AGPR: N-acetyl-g-glutamyl-phosphate reductase | 2-acetamido-5-oxopentanoate + Nicotinamide adenine dinucleotide phosphate + hydrogenphosphate <-> N-acetyl-L-gamma-glutamyl phosphate(3-) + proton + Nicotinamide adenine dinucleotide phosphate - reduced | cytosol | 1.2.1.38 | ERR1022324.contigs.RAST.CDS.3050 | -
G5SADs: L-Glutamate 5-Semialdehyde Dehydratase (Spontaneous) | L-Glutamate 5-semialdehyde -> 1-Pyrroline-5-carboxylate + Water + proton | cytosol | - | - | -
OCBT: ornithine carbamoyltransferase | Carbamoyl phosphate + Ornithine <-> L-citrulline + proton + hydrogenphosphate | cytosol | 2.1.3.3 | ERR1022324.contigs.RAST.CDS.91 | -